Pathway: Lysine degradation - Pectobacterium quasiaquaticum
KEGG pathway pqu00310
Organism: Pectobacterium quasiaquaticum (Prokaryotes > Bacteria > Enterobacteria > Pectobacterium)
The steps and any description are KEGG's general ones. This genome's genes are matched to them by orthology.
Class: Metabolism > Amino acid metabolism

## Reactions
  5-Oxopentanoate <=> Glutarate. 5-Oxopentanoate + NAD+ + H2O <=> Glutarate + NADH + H+ (R02401, EC 1.2.1.20). Catalysed by succinate-semialdehyde dehydrogenase / glutarate-semialdehyde dehydrogenase: IG609_010765.
  Crotonoyl-CoA => (S)-3-Hydroxybutanoyl-CoA. (S)-3-Hydroxybutanoyl-CoA <=> Crotonoyl-CoA + H2O (R03026, EC 4.2.1.17). Catalysed by 3-hydroxyacyl-CoA dehydrogenase / enoyl-CoA hydratase / 3-hydroxybutyryl-CoA epimerase: fadJ (IG609_006330); 3-hydroxyacyl-CoA dehydrogenase / enoyl-CoA hydratase / 3-hydroxybutyryl-CoA epimerase / enoyl-CoA isomerase: fadB (IG609_000925).
  (S)-3-Hydroxybutanoyl-CoA <=> Acetoacetyl-CoA. (S)-3-Hydroxybutanoyl-CoA + NAD+ <=> Acetoacetyl-CoA + NADH + H+ (R01975, EC 1.1.1.35). Catalysed by 3-hydroxyacyl-CoA dehydrogenase / enoyl-CoA hydratase / 3-hydroxybutyryl-CoA epimerase: fadJ; 3-hydroxyacyl-CoA dehydrogenase / enoyl-CoA hydratase / 3-hydroxybutyryl-CoA epimerase / enoyl-CoA isomerase: fadB.
  L-Lysine <=> D-Lysine (R00460, EC 5.1.1.10). Catalysed by amino-acid racemase: IG609_014390.
  (R)-2-Hydroxyglutarate <=> 2-Oxoglutarate (R13036, EC 1.1.-.-). Catalysed by (R)-2-hydroxyglutarate dehydrogenase: IG609_011990.
  [Dihydrolipoyllysine-residue succinyltransferase] S-glutaryldihydrolipoyllysine => Glutaryl-CoA. Glutaryl-CoA + Enzyme N6-(dihydrolipoyl)lysine <=> CoA + [Dihydrolipoyllysine-residue succinyltransferase] S-glutaryldihydrolipoyllysine (R02571, EC 2.3.1.61). Catalysed by 2-oxoglutarate dehydrogenase E2 component (dihydrolipoamide succinyltransferase): odhB (IG609_014015).
  Enzyme N6-(dihydrolipoyl)lysine => Enzyme N6-(lipoyl)lysine. Enzyme N6-(dihydrolipoyl)lysine + NAD+ <=> Enzyme N6-(lipoyl)lysine + NADH + H+ (R07618, EC 1.8.1.4). Catalysed by dihydrolipoyl dehydrogenase: lpdA (IG609_016815).
  Cadaverine => 5-Aminopentanal. Cadaverine + 2-Oxoglutarate <=> 5-Aminopentanal + L-Glutamate (R12214, EC 2.6.1.82). Catalysed by putrescine aminotransferase: ygjG (IG609_013195).
  5-Aminopentanal => 5-Aminopentanoate. 5-Aminopentanal + NAD+ + H2O <=> 5-Aminopentanoate + NADH + H+ (R12215, EC 1.2.1.19). Catalysed by aminobutyraldehyde dehydrogenase: patD (IG609_013200).
  D-Lysine <=> 6-Amino-2-oxohexanoate. D-Lysine + 2-Oxo acid <=> 6-Amino-2-oxohexanoate + D-Amino acid (R02851, EC 2.6.1.21). Catalysed by D-alanine transaminase: IG609_006135.

## Compounds on the reference map, across all species
Acetyl-CoA; 2-Oxoglutarate; Glycine; Succinate; L-Lysine; Thiamin diphosphate; Butanoyl-CoA; Acetoacetate; 2-Oxoadipate; Acetoacetyl-CoA; L-Pipecolate; 5-Aminopentanoate; N6-(L-1,3-Dicarboxypropyl)-L-lysine; (S)-2,3,4,5-Tetrahydropyridine-2-carboxylate; Carnitine; Glutarate; Glutaryl-CoA; D-Lysine; Crotonoyl-CoA; L-2-Aminoadipate; 5-Aminopentanamide; (R)-2-Hydroxyglutarate; (3S)-3,6-Diaminohexanoate; (S)-3-Hydroxybutanoyl-CoA; 4-Trimethylammoniobutanal; 4-Trimethylammoniobutanoate; (3S,5S)-3,5-Diaminohexanoate; Procollagen 5-hydroxy-L-lysine; (3S)-3-Hydroxy-N6,N6,N6-trimethyl-L-lysine; Cadaverine; Protein lysine; N6-Acetyl-L-lysine; 5-Acetamidopentanoate; (S)-2-Hydroxyglutarate; 6-Amino-2-oxohexanoate; 5-Oxopentanoate; 5-Phosphooxy-L-lysine; (S)-5-Amino-3-oxohexanoic acid; N6,N6,N6-Trimethyl-L-lysine; D-Lysopine; L-2-Aminoadipate 6-semialdehyde; Delta1-Piperideine-2-carboxylate; 5-(D-Galactosyloxy)-L-lysine-procollagen; (2R,5S)-2,5-Diaminohexanoate; L-3-Aminobutyryl-CoA; Protein N6-methyl-L-lysine; Protein N6,N6-dimethyl-L-lysine; Protein N6,N6,N6-trimethyl-L-lysine; 6-Acetamido-2-oxohexanoate; 2-Amino-5-oxohexanoate; [Dihydrolipoyllysine-residue succinyltransferase] S-glutaryldihydrolipoyllysine; 5-Aminopentanal; Enzyme N6-(lipoyl)lysine; Enzyme N6-(dihydrolipoyl)lysine; L-Hydroxylysine; 4-Carboxy-1-hydroxybutyryl-ThPP

## Related pathways
  Citrate cycle (TCA cycle); Lysine biosynthesis; Biotin metabolism
